2766967.3 (emmamglass/ProbioticsAndWomensHealth), a genome-scale metabolic model of Eikenella glucosivorans: subsystems with one or two reactions
The model file names no subsystems; reactions are grouped by the subsystem or pathway that their identifiers have in BiGG, VMH, KEGG or MetaCyc, so a group may be only a fragment of its pathway.
The model names genes by KEGG entries, such as ecor:SAMEA4412678_2125. These are probably homologs, not this organism's own genes.

superpathway of cytosolic glycolysis (plants), pyruvate dehydrogenase and TCA cycle
- NAD + CoA + 2-Oxoglutarate <=> NADH + Succinyl-CoA + CO2 in the cytosol. 2-Oxoglutarate dehydrogenase complex (EC 1.2.1.M9, 1.2.4.2, 1.8.1.4), encoded by ecor:SAMEA4412678_2125 or eex:EZJ17_05255 or ecor:SAMEA4412678_0980 or ecor:SAMEA4412678_0913 or ecor:SAMEA4412678_1047.

pyruvate fermentation to acetate and lactate I
- NAD + CoA + Pyruvate <=> Acetyl-CoA + NADH + CO2 in the cytosol. Pyruvate Dehydrogenase (EC 1.2.1.-, 1.2.1.M10, 1.2.4.1), encoded by ecor:SAMEA4412678_1522 or ecor:SAMEA4412678_0980 or ecor:SAMEA4412678_0913 or dca:Desca_0775 or ecor:SAMEA4412678_1047 or eex:EZJ17_06375 or vmo:VMUT_1161.

Clavulanic acid biosynthesis
- NADPH + Clavulanate-9-aldehyde + H+ <=> NADP + Clavulanate in the cytosol. clavulanate:NADP+ oxidoreductase, encoded by sclf:BB341_07840 or svi:Svir_33490.

Biosynthesis of unsaturated fatty acids
- 3-Oxostearoyl-CoA + NADPH + H+ <=> 3-Hydroxystearoyl-CoA + NADP in the cytosol. rxn07573 (EC 1.1.1.-), encoded by thq:T2812B_05530 or eex:EZJ17_03305 or spoa:EQM13_17665 or nel:NELON_03300 or pmad:BAY61_24685.

Biosynthesis of type II polyketide backbone
- 7,9,12-Octaketide intermediate 2 <=> 7,9,12-Octaketide intermediate 3 + 2 H2O in the cytosol. R09265 (EC 4.2.1.-), encoded by cai:Caci_3550.

Phosphonate and phosphinate metabolism
- Demethylphosphinothricin + Acetyl-CoA <=> N-Adpt + CoA + H+ in the cytosol. acetyl-CoA:demethylphosphinothricin N-acetyltransferase (EC 2.3.1.-, 2.3.1.183), encoded by salj:SMD11_5982.

unsaturated, even numbered fatty acid beta-oxidation
- 3-Hydroxybutanoyl-CoA <=> H2O + Crotonyl-CoA in the cytosol. Atech2 (EC 4.2.1.119, 4.2.1.17, 4.2.1.55), encoded by pstg:E8M01_31325 or dex:HWD60_13890.

D-Alanine metabolism
- L-Alanine <=> D-Alanine in the cytosol. ALAR (EC 5.1.1.1), encoded by eex:EZJ17_05925.
- 2 D-Alanine + ATP => Ala-Ala + ADP + Phosphate + H+ in the cytosol. ALAALAr (EC 6.3.2.4), encoded by ecor:SAMEA4412678_0471 or gme:Gmet_0415.

Kdo transfer to lipid IVA III (Chlamydia)
- CMP-KDO + kdo2-lipid iva <=> Kdo3-lipid IVA + CMP + H+ in the cytosol. Cmp-3-Deoxy-D-Manno-Oct-2-Ulosonate:(Kdo)2-Lipid Iva 3-Deoxy-D-Manno-Oct-2-Ulosonate Transferase [(2->8) Glycosidic Bond-Forming] (EC 2.4.99.14), encoded by hhl:Halha_2401 or eex:EZJ17_00320 or hor:Hore_18890.

Butirosin and neomycin biosynthesis
- FMNH2 + NAD <=> FMN + NADH + H+ in the cytosol. FMNH2:NAD+ oxidoreductase (EC 1.5.1.-, 1.5.1.29, 1.5.1.39), encoded by ag:BAE07058 or lamy:B1745_06620.
- NADPH + FMN + H+ <=> NADP + FMNH2 in the cytosol. FMN reductase (EC 1.5.1.-, 1.5.1.29, 1.5.1.38), encoded by ag:BAE07058 or ecor:SAMEA4412678_0356.

Biosynthesis of siderophore group nonribosomal peptides
- Isochorismate => SALC + Pyruvate in the cytosol. Isochorismate Pyruvate-Lyase (Salicylate-Forming) (EC 4.2.99.21), encoded by ecor:SAMEA4412678_0051.

Inositol phosphate metabolism
- Inositol 1-phosphate + H2O => L-Inositol + Phosphate in the cytosol. 1D-myo-Inositol 1-phosphate phosphohydrolase (EC 3.1.3.25), encoded by ecor:SAMEA4412678_0349 or ecor:SAMEA4412678_0769.
- Inositol 4-phosphate + H2O => Phosphate + L-Inositol in the cytosol. 1D-myo-Inositol 4-phosphate phosphohydrolase (EC 3.1.3.25), encoded by ecor:SAMEA4412678_0349 or ecor:SAMEA4412678_0769.

Galactose metabolism
- UDP-glucose <=> UDP-galactose in the cytosol. 4-epimerase (EC 5.1.3.2), encoded by cste:H3L98_10160 or bsol:FSW04_18620 or mtho:MOTHE_c06240 or mdh:AYM39_00955.

cyanate degradation
- H2CO3 + H+ <=> H2O + CO2 in the cytosol. Carbonic acid hydro-lyase (EC 4.2.1.1), encoded by ecor:SAMEA4412678_0357 or alg:AQULUS_11450 or myv:G155_25200.

Cyanoamino acid metabolism
- alpha-Aminopropiononitrile + 2 H2O + H+ <=> NH3 + D-Alanine in the cytosol. alpha-Aminopropiononitrile aminohydrolase (EC 3.5.5.1), encoded by dar:Daro_3329.
- 4-Amino-4-cyanobutanoic acid + 2 H2O <=> D-Glutamate + NH3 in the cytosol. gamma-Amino-gamma-cyanobutanoate aminohydrolase (EC 3.5.5.1), encoded by dar:Daro_3329.

Styrene degradation
- NH3 + PACT => Benzyl cyanide + 2 H2O + H+ in the cytosol. NIT2 (NITRILASE 2) (EC 3.5.5.1), encoded by dar:Daro_3329.
- Acrylamide + H2O => Acrylate + NH3 in the cytosol. Acrylamidase (EC 3.5.1.4), encoded by lagg:B0E33_10030 or vei:Veis_0353.

superpathway of seleno-compound metabolism
- O-Acetyl-L-serine + Selenide <=> Selenocysteine + Acetate in the cytosol. O3-Acetyl-L-serine acetate-lyase (adding hydrogen sulfide) (EC 2.5.1.47), encoded by ecor:SAMEA4412678_0074 or pfla:Pflav_073950.

glycerol degradation V
- Glycerone + Phosphoenolpyruvate => Glycerone-phosphate + Pyruvate in the cytosol. Phosphoenolpyruvate:glycerone phosphotransferase (EC 2.7.1.121), encoded by cub:BJK06_17685.

Lipoic acid metabolism
- Apoprotein + Octanoyl-ACP <=> Protein N6-(octanoyl)lysine + H+ + ACP in the cytosol. octanoyl-[acp]:protein N6-octanoyltransferase (EC 2.3.1.181), encoded by eex:EZJ17_05560.

Naphthalene degradation
- (2-Naphthyl)methanol + NAD <=> 2-Naphthaldehyde + NADH + H+ in the cytosol. Alcohol:Nad+ Oxidoreductase (EC 1.1.1.1), encoded by spav:Spa2297_33335 or std:SPPN_10495 or eex:EZJ17_08320.
- 1-Naphthalenemethanol + NAD <=> 1-Naphthaldehyde + NADH + H+ in the cytosol. 1-Hydroxymethylnaphthalene:Nad+ Oxidoreductase (EC 1.1.1.1), encoded by spav:Spa2297_33335 or std:SPPN_10495 or eex:EZJ17_08320.

Retinol metabolism
- Retinol + NAD <=> Retinal + NADH + H+ in the cytosol. Retinol Dehydrogenase (EC 1.1.1.1, 1.1.1.105), encoded by spav:Spa2297_33335 or std:SPPN_10495 or eex:EZJ17_08320.

Taurine and hypotaurine metabolism
- ATP + Acetate <=> Acetylphosphate + ADP in the cytosol. Acetate Kinase (Ec:2.7.2.1) (EC 2.7.2.15), encoded by achr:C2U31_11105 or ecor:SAMEA4412678_1050.
- Phosphate + Acetyl-CoA <=> CoA + Acetylphosphate in the cytosol. Acetyl-Coa:Phosphate Acetyltransferase (EC 2.3.1.8), encoded by ecor:SAMEA4412678_1403.

Fluorobenzoate degradation
- 5-Fluoromuconolactone + H2O <=> F- + 2 H+ + Maleylacetate in the cytosol. 5-fluoromuconolactone lactonohydrolase (EC 3.1.1.45), encoded by llu:AKJ09_01258 or lgl:AO203_08880.
- 4-Fluoromuconolactone + H2O <=> 2 H+ + F- + Maleylacetate in the cytosol. 4-fluoromuconolactone lactonohydrolase (EC 3.1.1.45), encoded by llu:AKJ09_01258 or lgl:AO203_08880.

Toluene degradation
- 2-Chloro-5-methyl-cis-dienelactone + H2O <=> 2-Chloro-5-methylmaleylacetate + H+ in the cytosol. Dienelactone Hydrolase (EC 3.1.1.45), encoded by llu:AKJ09_01258 or lgl:AO203_08880.
- 3-Chloro-2-methylmaleylacetate + H+ => 3-Chloro-2-methyldienelactone + H2O in the cytosol. Dienelactone Hydrolase (EC 3.1.1.45), encoded by llu:AKJ09_01258 or lgl:AO203_08880.

molybdenum cofactor biosynthesis
- Molybdopterin + ATP <=> 5'-O-{[({[(5aR,8R,9aR)-2-amino-4-oxo-6-sulfanyl-7-sulfido-3,5,5a,8,9a,10-hexahydro-4H-pyrano[3,2-g]pteridin-8-yl]methoxy}phosphinato)oxy]phosphinato}adenosine + PPi in the cytosol. ATP:molybdopterin adenylyltransferase (EC 2.7.7.75), encoded by rpne:NCTC8284_03738 or ecor:SAMEA4412678_1474.
- Molybdate + 5'-O-{[({[(5aR,8R,9aR)-2-amino-4-oxo-6-sulfanyl-7-sulfido-3,5,5a,8,9a,10-hexahydro-4H-pyrano[3,2-g]pteridin-8-yl]methoxy}phosphinato)oxy]phosphinato}adenosine + H+ <=> Mo-molybdopterin + H2O + AMP in the cytosol. Adenylyl-Molybdopterin:Molybdate Molybdate Transferase (Amp-Forming) (EC 2.10.1.1), encoded by ecor:SAMEA4412678_1472 or ssal:SPISAL_00235 or iva:Isova_2221 or aai:AARI_04680 or bub:BW23_5492.

Caprolactam degradation
- 2-Oxepanone + H2O => 6-Hydroxyhexanoate + H+ in the cytosol. epsilon-Caprolactone lactonohydrolase (EC 3.1.1.-, 3.1.1.17), encoded by lmoi:VV02_16325 or kphy:AOZ06_24390 or cfus:CYFUS_004828 or lmoi:VV02_08280 or psl:Psta_4204.
- N-Cyclohexylformamide + H+ <=> Cyclohexyl isocyanide + H2O in the cytosol. N-cyclohexylformamide hydro-lyase (EC 4.2.1.103), encoded by tgr:Tgr7_1680 or noh:G5V57_23625.

Arachidonic acid metabolism
- Dinoprostone + NADPH + H+ <=> PGF2a + NADP in the cytosol. (5Z,13E)-(15S)-9alpha,11alpha,15-trihydroxyprosta-5,13- (EC 1.1.1.184, 1.1.1.189), encoded by hoh:Hoch_4302.

Aminoacyl-tRNA biosynthesis
- Glu-tRNA(Gln) + H2O + ATP + L-Glutamine <=> Gln-tRNA(Gln) + ADP + Phosphate + L-Glutamate + H+ in the cytosol. Glu-Trna(Gln):L-Glutamine Amido-Ligase(Adp-Forming) (EC 6.3.5.7), encoded by ecor:SAMEA4412678_1580 or nei:BG910_11335 or nsf:FAH66_05565.
- Asn-tRNA(Asn) + ADP + Phosphate + L-Glutamate + 2 H+ <=> Asp-tRNA(Asn) + H2O + ATP + L-Glutamine in the cytosol. Asp-tRNA(Asn):L-glutamine amido-ligase (ADP-forming) (EC 6.3.5.6), encoded by ecor:SAMEA4412678_1580 or nei:BG910_11335 or nsf:FAH66_05565.

superpathway of (Kdo)2-lipid A biosynthesis
- D-Ribulose5-phosphate <=> D-Arabinose5-phosphate in the cytosol. D-Arabinose-5-Phosphate Aldose-Ketose-Isomerase (EC 5.3.1.13), encoded by ecor:SAMEA4412678_0017.

Ethylbenzene degradation
- Benzoyl acetyl-CoA + CoA <=> Benzoyl-CoA + Acetyl-CoA in the cytosol. R05506 (EC 2.3.1.-, 2.3.1.16), encoded by abut:Ami103574_04925.

enterobacterial common antigen biosynthesis
- UDP-N-acetylglucosamine + Undecaprenylphosphate <=> Undecaprenyl diphospho N-acetyl-glucosamine + UMP in the cytosol. Udp-N-Acetyl-D-Glucosamine:Undecaprenyl-Phosphate N-Acetyl-D-Glucosamine Phosphotransferase (EC 2.7.8.33), encoded by gur:Gura_3046.

C5-Branched dibasic acid metabolism
- Itaconate + ATP + CoA <=> Itaconyl-CoA + ADP + Phosphate in the cytosol. Itaconate--CoA ligase (ADP-forming) (EC 6.2.1.5), encoded by ecor:SAMEA4412678_0215 or ecor:SAMEA4412678_0214.

mannosylfructose biosynthesis
- GDP-mannose + 6-O-phosphonato-beta-D-fructofuranose <=> Mannosylfructose 6-phosphate + GDP in the cytosol. GDP-mannose: D-fructose-6-phosphate 2-alpha-D-mannosyltransferase (EC 2.4.1.246), encoded by mey:TM49_21055.

Biosynthesis of ansamycins
- Aminofructose 6-phosphate + ribose-5-phosphate <=> Iminoerythrose 4-phosphate + Sedoheptulose7-phosphate in the cytosol. 1-deoxy-1-imino-D-erythrose 4-phosphate synthase (EC 2.2.1.1), encoded by ecor:SAMEA4412678_0007.

Carbon fixation in photosynthetic organisms
- D-fructose-6-phosphate + Glyceraldehyde3-phosphate <=> D-Xylulose5-phosphate + D-Erythrose4-phosphate in the cytosol. Transketolase, Putative (EC 2.2.1.1), encoded by ecor:SAMEA4412678_0007.
- Glycerone-phosphate + D-Erythrose4-phosphate <=> Sedoheptulose 1,7-bisphosphate in the cytosol. Sedoheptulose 1,7-Bisphosphate D-Glyceraldehyde-3-Phosphate-Lyase (EC 4.1.2.-, 4.1.2.13), encoded by eex:EZJ17_07465.

Sulfur metabolism
- 3-phosphoadenylylsulfate + trdrd <=> Adenosine 3-5-bisphosphate + H+ + Sulfite + trdox in the cytosol. Phosphoadenylyl-Sulfate Reductase (Thioredoxin) (EC 1.8.4.8), encoded by nsf:FAH66_09830.
- H2O + Homocysteine => NH3 + H+ + 2-Oxobutyrate + H2S in the cytosol. L-Homocysteine Hydrogen-Sulfide-Lyase (Deaminating; 2-Oxobutanoate-Forming) (EC 4.4.1.2), no gene assigned.

Glycosphingolipid biosynthesis - ganglio series
- GM2 + H2O <=> N-Acetyl-beta-D-galactosamine + GM3 in the cytosol. N-Acetyl-D-galactosaminyl-(N-acetylneuraminyl)-D-galactosyl-D- glucosylceramide N-acetylhexosaminohydrolase (EC 3.2.1.52), encoded by gdj:Gdia_1396.

N-Glycan biosynthesis
- Dolichyl phosphate + H+ + GDP-mannose <=> Dolichyl phosphate D-mannose + GDP in the cytosol. GDPmannose:dolichyl-phosphate O-beta-D-mannosyltransferase (EC 2.4.1.83), encoded by sala:ESZ53_02335.

9-decynoate biosynthesis
- Decanoate + ATP + ACP <=> PPi + AMP + H+ + Decanoyl-ACP in the cytosol. acyl-[acyl-carrier-protein] synthetase  (n-C10:0) (EC 6.2.1.20), no gene assigned.

pyoverdine I biosynthesis
- 2 N5-formyl-N5-hydroxy-L-ornithine + L-Glutamate + L-Lysine + L-Arginine + 2 L-Serine + L-Tyrosine + 2 L-Threonine + L-2,4-Diaminobutyrate <=> ferribactin + 12 H2O in the cytosol. RXN-11126, no gene assigned.
- 11 ATP + L-Glutamate + L-Lysine + L-Arginine + 2 L-Serine + L-Tyrosine + 2 L-Threonine + L-2,4-Diaminobutyrate + 2 N5-formyl-N5-hydroxy-L-ornithine <=> H2O + 11 PPi + 11 AMP + 22 H+ + ferribactin in the cytosol. rxn42091_c, no gene assigned.

mevalonate pathway II (archaea)
- H+ + 5-phosphomevalonate => Isopentenyl phosphate + H2O + CO2 in the cytosol. phosphomevalonate decarboxylase, no gene assigned.

iron reduction and absorption
- 2 Fe2+ [extracellular] <=> 2 Fe2+ [cytosol]. RXN-9458.ce, no gene assigned.

L-methionine biosynthesis IV (archaea)
- 2 Reduced-ferredoxins + 3 H+ + H2S + L-Aspartate4-semialdehyde <=> 2 Oxidized-ferredoxins + H2O + Homocysteine in the cytosol. rxn41427_c (EC 2.8.1.m), no gene assigned.

assimilatory sulfate reduction II
- 3 H2O + H2S + 6 Oxidized-ferredoxins <=> 6 H+ + Sulfite + 6 Reduced-ferredoxins in the cytosol. SULFITE-REDUCTASE-FERREDOXIN-RXN (EC 1.8.7.1), no gene assigned.

L-lysine biosynthesis I
- Pyruvate + L-Aspartate4-semialdehyde => Dihydrodipicolinate + 2 H2O + H+ in the cytosol. L-Aspartate-4-Semialdehyde Hydro-Lyase (Adding Pyruvate And Cyclizing) (EC 4.2.1.52), no gene assigned.

poly(ribitol phosphate) wall teichoic acid biosynthesis I (B. subtilis)
- Undecaprenyl diphospho N-acetyl-glucosamine + UDP-N-acetyl-D-mannosamine <=> N-Acetyl-beta-D-mannosaminyl-1,4-N-acetyl-D- glucosaminyldiphosphoundecaprenol + UDP in the cytosol. Udp-N-Acetyl-D-Mannosamine:N-Acetyl-Beta-D-Glucosaminyldiphosphoundecaprenol Beta-1,4-N-Acetylmannosaminyltransferase (EC 2.4.1.187), no gene assigned.

rubber biosynthesis
- Isopentenyldiphosphate + Farnesyldiphosphate => trans,trans,cis-Geranylgeranyl diphosphate + PPi + H+ in the cytosol. Farnesyl Diphosphate:Isopentenyl Diphosphate Farnesyl Cistransferase (EC 2.5.1.-), no gene assigned.

Synthesis and degradation of ketone bodies
- H2O + Acetyl-CoA + Acetoacetyl-CoA => HMG-CoA + CoA + H+ in the cytosol. Acetyl-Coa:Acetoacetyl-Coa C-Acetyltransferase (Thioester-Hydrolysing, Carboxymethyl-Forming) (EC 2.3.3.10, 4.1.3.5), no gene assigned.

nitrate reduction I (denitrification)
- Nitrite [extracellular] + Nitrate [extracellular] <=> Nitrite [cytosol] + Nitrate [cytosol]. Trans-Rxn0-239.Cp, no gene assigned.

nitrite-dependent anaerobic methane oxidation
- 2 NO <=> O2 + N2 in the cytosol. R09996, no gene assigned.